Riboflavin biosynthesis in Deminuibacter soli

Class: Cofactor biosynthesis. Proteins placed by automatic annotation (unreviewed entries).

Sub-pathway: 2-hydroxy-3-oxobutyl phosphate from D-ribulose 5-phosphate
Step 1 of 1: 3,4-dihydroxy-2-butanone-4-phosphate synthase (EC 4.1.99.12); GTP cyclohydrolase II (EC 3.5.4.25). Genes: ribBA (DXN05_24365, A0A3E1NCC1)
  D-ribulose 5-phosphate = (2S)-2-hydroxy-3-oxobutyl phosphate + formate + H(+) [RHEA:18457]
  GTP + 4 H2O = 2,5-diamino-6-hydroxy-4-(5-phosphoribosylamino)-pyrimidine + formate + 2 phosphate + 3 H(+) [RHEA:23704]

Sub-pathway: 5-amino-6-(D-ribitylamino)uracil from GTP
Step 2 of 4: diaminohydroxyphosphoribosylaminopyrimidine deaminase (EC 3.5.4.26); 5-amino-6-(5-phosphoribosylamino)uracil reductase (EC 1.1.1.193). Genes: ribD (DXN05_08535, A0A3E1NLP0)
  2,5-diamino-6-hydroxy-4-(5-phosphoribosylamino)-pyrimidine + H2O + H(+) = 5-amino-6-(5-phospho-D-ribosylamino)uracil + NH4(+) [RHEA:21868]
  5-amino-6-(5-phospho-D-ribitylamino)uracil + NADP(+) = 5-amino-6-(5-phospho-D-ribosylamino)uracil + NADPH + H(+) [RHEA:17845]

Sub-pathway: riboflavin from 2-hydroxy-3-oxobutyl phosphate and 5-amino-6-(D-ribitylamino)uracil
Step 1 of 2: 6,7-dimethyl-8-ribityllumazine synthase (EC 2.5.1.78). Genes: ribH (DXN05_23135, A0A3E1NDC2)
  (2S)-2-hydroxy-3-oxobutyl phosphate + 5-amino-6-(D-ribitylamino)uracil = 6,7-dimethyl-8-(1-D-ribityl)lumazine + phosphate + 2 H2O + H(+) [RHEA:26152]
